# RNA processing > pre-mRNA splicing > U2-type-intron-specific major spliceosome > U1 small nuclear ribonucleoprotein particle (snRNP) > protein factor (U1C)

Organism: Actinidia chinensis
Source: MapMan bin assignment (PLAZA 5.0)

Genes assigned to this bin (1):
- Actinidia00703

Identifier: 16.2.1.1.3
Parent bin: RNA processing > pre-mRNA splicing > U2-type-intron-specific major spliceosome > U1 small nuclear ribonucleoprotein particle (snRNP)
